Organism: Geosporobacter ferrireducens. Proteins placed by automatic annotation (unreviewed entries).

Sub-pathway: L-glutamate 5-semialdehyde from L-glutamate
Step 1 of 2: glutamate 5-kinase (EC 2.7.2.11). Genes: proB (Gferi_00535, A0A1D8GBC8)
  L-glutamate + ATP = L-glutamyl 5-phosphate + ADP [RHEA:14877]
Step 2 of 2: glutamate-5-semialdehyde dehydrogenase (EC 1.2.1.41). Genes: proA (Gferi_00540, A0A1D8GBE9)
  L-glutamate 5-semialdehyde + phosphate + NADP(+) = L-glutamyl 5-phosphate + NADPH + H(+) [RHEA:19541]

Sub-pathway: L-proline from L-glutamate 5-semialdehyde
Step 1 of 1: pyrroline-5-carboxylate reductase (EC 1.5.1.2). Genes: proC (Gferi_20310, A0A1D8GL89)
  L-proline + NAD(+) = (S)-1-pyrroline-5-carboxylate + NADH + 2 H(+) [RHEA:14105]
  L-proline + NADP(+) = (S)-1-pyrroline-5-carboxylate + NADPH + 2 H(+) [RHEA:14109]

Pathway: L-proline biosynthesis (amino-acid biosynthesis) in Geosporobacter ferrireducens.
